Gut microbiome atlas model msp_1041: genome-scale metabolic model of unclassified Blautia (metagenomic species pangenome msp_1041)
An automatically built model of a metagenomic species pangenome from the Human Gut Microbiome Atlas. It has no gene rules.

The model has 1394 reactions, 1393 metabolites and 0 genes. Metabolites by compartment: cytosol 1251, boundary 141, extracellularC 1.
The model file names no subsystems; reactions are grouped by the subsystem or pathway that their identifiers have in BiGG, VMH, KEGG or MetaCyc, so a group may be only a fragment of its pathway.

Subsystems (reactions, genes):
- Reactions with no subsystem: 376, 0
- Transport: 152, 0
- Exchange and demand reactions: 133, 0
- Purine metabolism: 50, 0
- Porphyrin and chlorophyll metabolism: 41, 0
- Pyrimidine metabolism: 38, 0
- Fatty acid biosynthesis: 35, 0
- Cysteine and methionine metabolism: 26, 0
- Galactose metabolism: 22, 0
- Glycerophospholipid metabolism: 19, 0
- Glycolysis / Gluconeogenesis: 18, 0
- Arginine and proline metabolism: 18, 0
- Glycine, serine and threonine metabolism: 17, 0
- Starch and sucrose metabolism: 16, 0
- One carbon pool by folate: 16, 0
- Terpenoid backbone biosynthesis: 16, 0
- Alanine, aspartate and glutamate metabolism: 15, 0
- Phenylalanine, tyrosine and tryptophan biosynthesis: 15, 0
- Nicotinate and nicotinamide metabolism: 14, 0
- Aminoacyl-tRNA biosynthesis: 14, 0
- Folate biosynthesis: 13, 0
- Lysine biosynthesis: 13, 0
- Ubiquinone and other terpenoid-quinone biosynthesis: 13, 0
- Glycerolipid metabolism: 13, 0
- Valine, leucine and isoleucine biosynthesis: 13, 0
- Pantothenate and CoA biosynthesis: 12, 0
- Amino sugar and nucleotide sugar metabolism: 12, 0
- Pentose phosphate pathway: 12, 0
- Pentose and glucuronate interconversions: 10, 0
- Drug metabolism - other enzymes: 10, 0
- Citrate cycle (TCA cycle): 8, 0
- Histidine metabolism: 8, 0
- Chloroalkane and chloroalkene degradation: 8, 0
- Methane metabolism: 7, 0
- Pyruvate metabolism: 7, 0
- Thiamine metabolism: 7, 0
- Phenylalanine metabolism: 6, 0
- Glutathione metabolism: 6, 0
- Glyoxylate and dicarboxylate metabolism: 6, 0
- Butanoate metabolism: 6, 0
- Peptidoglycan biosynthesis: 6, 0
- Riboflavin metabolism: 5, 0
- Tryptophan metabolism: 5, 0
- Propanoate metabolism: 5, 0
- Valine, leucine and isoleucine degradation: 5, 0
- Sphingolipid metabolism: 5, 0
- Selenocompound metabolism: 5, 0
- Chlorocyclohexane and chlorobenzene degradation: 5, 0
- Nitrogen metabolism: 4, 0
- Streptomycin biosynthesis: 4, 0
- Lysine degradation: 4, 0
- Tyrosine metabolism: 4, 0
- Primary bile acid biosynthesis: 4, 0
- Vitamin B6 metabolism: 3, 0
- D-Glutamine and D-glutamate metabolism: 3, 0
- Fructose and mannose metabolism: 3, 0
- Inositol phosphate metabolism: 3, 0
- Fatty Acid Degradation: 3, 0
- alpha-Linolenic acid metabolism: 3, 0
- Nitrotoluene degradation: 3, 0
- Drug metabolism - cytochrome P450: 3, 0
- D-Alanine metabolism: 2, 0
- Synthesis and degradation of ketone bodies: 2, 0
- Phosphonate and phosphinate metabolism: 2, 0
- Carbon fixation in photosynthetic organisms: 2, 0
- Cyanoamino acid metabolism: 2, 0
- Benzoate degradation: 2, 0
- Ascorbate and aldarate metabolism: 2, 0
- Steroid biosynthesis: 2, 0
- Phenylpropanoid biosynthesis: 2, 0
- Butirosin and neomycin biosynthesis: 2, 0
- Naphthalene degradation: 2, 0
- adenosylcobalamin biosynthesis II (aerobic): 2, 0
- Ether lipid metabolism: 2, 0
- (aminomethyl)phosphonate degradation: 1, 0
- Taurine and hypotaurine metabolism: 1, 0
- C5-Branched dibasic acid metabolism: 1, 0
- superoxide radicals degradation: 1, 0
- glucose and glucose-1-phosphate degradation: 1, 0
- Carbon fixation pathways in prokaryotes: 1, 0
- superpathway of chorismate metabolism: 1, 0
- Sulfur metabolism: 1, 0
- S-methyl-5-thio-alpha-D-ribose 1-phosphate degradation II: 1, 0
- beta-Alanine metabolism: 1, 0
- choline-O-sulfate degradation: 1, 0
- sedoheptulose bisphosphate bypass: 1, 0
- Retinol metabolism: 1, 0
- L-lysine biosynthesis I: 1, 0
- Aminobenzoate degradation: 1, 0
- superpathway of seleno-compound metabolism: 1, 0
- Steroid hormone biosynthesis: 1, 0
- lactose degradation II: 1, 0
- Styrene degradation: 1, 0
- poly(ribitol phosphate) wall teichoic acid biosynthesis I (B. subtilis): 1, 0
- Caprolactam degradation: 1, 0
- Xylene degradation: 1, 0
- Limonene and pinene degradation: 1, 0
- Biosynthesis of ansamycins: 1, 0
- Metabolism of xenobiotics by cytochrome P450: 1, 0
- formaldehyde oxidation II (glutathione-dependent): 1, 0
- S-adenosyl-L-methionine cycle I: 1, 0
- Lipopolysaccharide biosynthesis: 1, 0
- Glycosphingolipid biosynthesis - ganglio series: 1, 0
- Penicillin and cephalosporin biosynthesis: 1, 0
- UREA CYCLE: 1, 0
- vancomycin resistance I: 1, 0
- Biosynthesis of unsaturated fatty acids: 1, 0
- Lipoic acid metabolism: 1, 0
- enterobacterial common antigen biosynthesis: 1, 0
- superpathway of fatty acid biosynthesis II (plant): 1, 0
- superpathway of branched chain amino acid biosynthesis: 1, 0
- superpathway of phospholipid biosynthesis I (bacteria): 1, 0
- fructoselysine and psicoselysine degradation: 1, 0
- ketogluconate metabolism: 1, 0
- ATP biosynthesis: 1, 0
- L-leucine degradation I: 1, 0

Biomass reaction Biomass_Bacteria: 54.613 H2O + 59.98 ATP + 0.001787 NAD + 4.5e-05 NADH + 0.000335 NADPH + 0.000112 NADP + 0.000168 CoA + 0.01128 NH3 + 0.000223 FAD + 0.000223 Pyridoxal phosphate + 0.000223 S-Adenosyl-L-methionine + 0.000279 Acetyl-CoA + 0.2557 L-Glutamate + 0.000223 Heme + 0.003008 Mn2+ + 0.5953 Glycine + 0.003008 Zn2+ + 0.4991 L-Alanine + 0.2091 GTP + 0.3334 L-Lysine + 0.2342 L-Aspartate + 0.000223 GSH + 0.00376 Sulfate + 0.2874 L-Arginine + 0.1298 CTP + 0.2557 L-Glutamine + 0.2097 L-Serine + 0.000223 TPP + 0.003008 Cu2+ + 0.1493 L-Methionine + 0.1401 UTP + 0.004512 Ca2+ + 0.05523 L-Tryptophan + 0.18 L-Phenylalanine + 0.134 L-Tyrosine + 3.1e-05 Malonyl-CoA + 9.8e-05 Succinyl-CoA + 0.08899 L-Cysteine + 0.000223 Tetrahydrofolate + 0.004512 Cl- + 0.4378 L-Leucine + 0.02481 dATP + 0.03327 Putrescine + 0.0921 L-Histidine + 0.000223 5-10-Methylenetetrahydrofolate + 0.2148 L-Proline + 0.2342 L-Asparagine + 0.003008 Co2+ + 0.4119 L-Valine + 0.2465 L-Threonine + 0.000223 10-Formyltetrahydrofolate + 0.000223 Chorismate + 0.000223 Riboflavin + 0.02561 dGTP + 0.007519 Mg + 0.006744 Spermidine + 0.2823 L-Isoleucine + 0.000223 5-Methyltetrahydrofolate + 0.02561 dCTP + 0.02481 TTP + 0.000223 Siroheme + 5.5e-05 Bactoprenyl diphosphate + 0.006767 Fe2+ + 0.006767 fe3 + 0.001345 two linked disacharide tripeptide murein units (uncrosslinked, middle of chain) + 0.000605 two disacharide linked murein units, tripeptide crosslinked tetrapeptide (A2pm->D-ala) (middle of chain) + 0.005381 two linked disacharide tetrapeptide murein units (uncrosslinked, middle of chain) + 0.005448 two disacharide linked murein units, tetrapeptide corsslinked tetrapeptide (A2pm->D-ala) (middle of chain) + 0.000673 three disacharide linked murein units (tetrapeptide crosslinked tetrapeptide (A2pm->D-ala) & tetrapeptide corsslinked tetrapeptide (A2pm->D-ala)) (middle of chain) => 59.81 ADP + 58.8062 Phosphate + 0.7498 PPi + 59.81 H+ + Biomass